L-valine biosynthesis in Aquipseudomonas guryensis

Class: Amino-acid biosynthesis. Proteins placed by automatic annotation (unreviewed entries).

Sub-pathway: L-valine from pyruvate
Step 1 of 4: acetolactate synthase (EC 2.2.1.6). Genes: H3H45_00030 (A0A7W4D7V3), ilvN (H3H45_00025, A0A7W4H2U1)
  2 pyruvate + H(+) = (2S)-2-acetolactate + CO2 [RHEA:25249]
Step 2 of 4: ketol-acid reductoisomerase (NADP(+)) (EC 1.1.1.86); ketol-acid reductoisomerase [NAD(P)(+)] (EC 1.1.1.383). Genes: ilvC (H3H45_00020, A0A7W4H1I7)
  (2R)-2,3-dihydroxy-3-methylbutanoate + NADP(+) = (2S)-2-acetolactate + NADPH + H(+) [RHEA:22068]
  (2R,3R)-2,3-dihydroxy-3-methylpentanoate + NADP(+) = (S)-2-ethyl-2-hydroxy-3-oxobutanoate + NADPH + H(+) [RHEA:13493]
Step 3 of 4: dihydroxy-acid dehydratase (EC 4.2.1.9). Genes: ilvD (H3H45_06400, A0A7W4DA72)
  (2R)-2,3-dihydroxy-3-methylbutanoate = 3-methyl-2-oxobutanoate + H2O [RHEA:24809]
  (2R,3R)-2,3-dihydroxy-3-methylpentanoate = (S)-3-methyl-2-oxopentanoate + H2O [RHEA:27694]
Step 4 of 4: branched-chain-amino-acid transaminase (EC 2.6.1.42). Genes: ilvE (H3H45_02590, A0A7W4H222)
  L-isoleucine + 2-oxoglutarate = (S)-3-methyl-2-oxopentanoate + L-glutamate [RHEA:24801]
  L-leucine + 2-oxoglutarate = 4-methyl-2-oxopentanoate + L-glutamate [RHEA:18321]
  L-valine + 2-oxoglutarate = 3-methyl-2-oxobutanoate + L-glutamate [RHEA:24813]
